Pathway: Steroid biosynthesis - Candidatus Tenderia electrophaga
KEGG pathway tee00100
Organism: Candidatus Tenderia electrophaga (Prokaryotes > Bacteria > other Gammaproteobacteria > Tenderia)
Projected from a reference pathway through KEGG orthologs, so not all of it need apply to this organism.
Class: Metabolism > Lipid metabolism

Reactions:
  trans,trans-Farnesyl diphosphate => Presqualene diphosphate. 2 trans,trans-Farnesyl diphosphate <=> Diphosphate + Presqualene diphosphate (R00702, EC 2.5.1.21). Catalysed by farnesyl-diphosphate farnesyltransferase: Tel_06600.
  Presqualene diphosphate => Squalene. Presqualene diphosphate + NADPH + H+ <=> Diphosphate + Squalene + NADP+ (R02872, EC 2.5.1.21). Catalysed by farnesyl-diphosphate farnesyltransferase: Tel_06600.
